# Photosynthesis > photophosphorylation > photosystem II > PS-II complex > oxygen-evolving center (OEC) extrinsic components > component OEC23/PsbP

Organism: Manihot esculenta
Source: MapMan bin assignment (MapMan store resource 540)

Genes assigned to this bin (2):
- LOC110609878 (oxygen-evolving enhancer protein 2, chloroplastic)
- LOC110600856 (oxygen-evolving enhancer protein 2, chloroplastic)

Identifier: 1.1.1.2.2.2
Parent bin: Photosynthesis > photophosphorylation > photosystem II > PS-II complex > oxygen-evolving center (OEC) extrinsic components
